A KEGG organism pathway
Organism: Chitinophaga caeni (Prokaryotes > Bacteria > Bacteroidota > Chitinophaga)
Derived from the reference map by orthology, which does not show that the pathway is active here.

Reactions:
- Succinate semialdehyde => Succinate. Succinate semialdehyde + NAD+ + H2O <=> Succinate + NADH + H+ (R00713, EC 1.2.1.16). Catalysed by succinate-semialdehyde dehydrogenase / glutarate-semialdehyde dehydrogenase: COR50_12780.
- Succinate semialdehyde => Succinate. Succinate semialdehyde + NADP+ + H2O <=> Succinate + NADPH + H+ (R00714, EC 1.2.1.16, 1.2.1.79). Catalysed by succinate-semialdehyde dehydrogenase / glutarate-semialdehyde dehydrogenase: COR50_12780.
- L-Glutamate <=> Ammonia + 2-Oxoglutarate. L-Glutamate + NAD+ + H2O <=> 2-Oxoglutarate + Ammonia + NADH + H+ (R00243, EC 1.4.1.3). Catalysed by glutamate dehydrogenase (NAD(P)+): COR50_09430.
- L-Glutamate <=> Ammonia + 2-Oxoglutarate. L-Glutamate + NADP+ + H2O <=> 2-Oxoglutarate + Ammonia + NADPH + H+ (R00248, EC 1.4.1.13, 1.4.1.3). Catalysed by glutamate dehydrogenase (NAD(P)+): COR50_09430; glutamate synthase (NADPH) large chain: COR50_05325; glutamate synthase (NADPH) small chain: gltD (COR50_05320).
- L-Glutamine + 2-Oxoglutarate => L-Glutamate. 2 L-Glutamate + NADP+ <=> L-Glutamine + 2-Oxoglutarate + NADPH + H+ (R00114, EC 1.4.1.13). Catalysed by glutamate synthase (NADPH) large chain: COR50_05325; glutamate synthase (NADPH) small chain: gltD.
- L-Glutamate => L-Glutamine. ATP + L-Glutamate + Ammonia <=> ADP + Orthophosphate + L-Glutamine (R00253, EC 6.3.1.2). Catalysed by glutamine synthetase: COR50_10000.
- L-Glutamine => Ammonia + L-Glutamate. L-Glutamine + H2O <=> L-Glutamate + Ammonia (R00256, EC 3.5.1.2, 6.3.5.5). Catalysed by carbamoyl-phosphate synthase large subunit: COR50_06175; carbamoyl-phosphate synthase small subunit: COR50_09870; phosphoribosylformylglycinamidine synthase subunit PurQ / glutaminase: COR50_08070.
- L-Glutamine => Carbamoyl phosphate. 2 ATP + L-Glutamine + HCO3- + H2O <=> 2 ADP + Orthophosphate + L-Glutamate + Carbamoyl phosphate (R00575, EC 6.3.5.5). Catalysed by carbamoyl-phosphate synthase large subunit: COR50_06175; carbamoyl-phosphate synthase small subunit: COR50_09870.
- 2-Oxoglutaramate => 2-Oxoglutarate. 2-Oxoglutaramate + H2O <=> 2-Oxoglutarate + Ammonia (R00269, EC 3.5.1.3). Catalysed by omega-amidase: COR50_03480.
- L-Glutamine => D-Glucosamine 6-phosphate. L-Glutamine + D-Fructose 6-phosphate <=> L-Glutamate + D-Glucosamine 6-phosphate (R00768, EC 2.6.1.16). Catalysed by glutamine---fructose-6-phosphate transaminase (isomerizing): glmS (COR50_21085).
- L-Glutamine => 5-Phosphoribosylamine. 5-Phosphoribosylamine + Diphosphate + L-Glutamate <=> L-Glutamine + 5-Phospho-alpha-D-ribose 1-diphosphate + H2O (R01072, EC 2.4.2.14). Catalysed by amidophosphoribosyltransferase: COR50_04440.
- (S)-1-Pyrroline-5-carboxylate <=> L-Glutamate. (S)-1-Pyrroline-5-carboxylate + NAD+ + 2 H2O <=> L-Glutamate + NADH + H+ (R00707, EC 1.2.1.88). Catalysed by 1-pyrroline-5-carboxylate dehydrogenase: pruA (COR50_16295).
- (S)-1-Pyrroline-5-carboxylate <=> L-Glutamate. (S)-1-Pyrroline-5-carboxylate + NADP+ + 2 H2O <=> L-Glutamate + NADPH + H+ (R00708, EC 1.2.1.88). Catalysed by 1-pyrroline-5-carboxylate dehydrogenase: pruA.
- Pyruvate => L-Alanine. L-Alanine + NAD+ + H2O <=> Pyruvate + Ammonia + NADH + H+ (R00396, EC 1.4.1.1). Catalysed by alanine dehydrogenase: COR50_07860.
- 2-Oxosuccinamate => Oxaloacetate. 2-Oxosuccinamate + H2O <=> Oxaloacetate + Ammonia (R00348, EC 3.5.1.3). Catalysed by omega-amidase: COR50_03480.
- L-Aspartate <=> Oxaloacetate. L-Aspartate + 2-Oxoglutarate <=> Oxaloacetate + L-Glutamate (R00355, EC 2.6.1.1). Catalysed by aspartate aminotransferase: COR50_04725, COR50_09875, COR50_12190.
- L-Aspartate => Oxaloacetate. L-Aspartate + H2O + Oxygen <=> Oxaloacetate + Ammonia + Hydrogen peroxide (R00357, EC 1.4.3.16). Catalysed by L-aspartate oxidase: COR50_06310.
- L-Asparagine => L-Aspartate. L-Asparagine + H2O <=> L-Aspartate + Ammonia (R00485, EC 3.5.1.1). Catalysed by L-asparaginase: ansB (COR50_04425), COR50_07410; L-asparaginase / beta-aspartyl-peptidase: COR50_16680.
- L-Aspartate => Fumarate. L-Aspartate <=> Fumarate + Ammonia (R00490, EC 4.3.1.1). Catalysed by aspartate ammonia-lyase: aspA (COR50_04430).
- L-Aspartate => N6-(1,2-Dicarboxyethyl)-AMP. GTP + IMP + L-Aspartate <=> GDP + Orthophosphate + N6-(1,2-Dicarboxyethyl)-AMP (R01135, EC 6.3.4.4). Catalysed by adenylosuccinate synthase: COR50_02570, COR50_08040.
- N6-(1,2-Dicarboxyethyl)-AMP => Fumarate. N6-(1,2-Dicarboxyethyl)-AMP <=> Fumarate + AMP (R01083, EC 4.3.2.2). Catalysed by adenylosuccinate lyase: COR50_14555.
- L-Aspartate => N-Carbamoyl-L-aspartate. Carbamoyl phosphate + L-Aspartate <=> Orthophosphate + N-Carbamoyl-L-aspartate (R01397, EC 2.1.3.2). Catalysed by aspartate carbamoyltransferase catalytic subunit: COR50_16280.
- L-Aspartate => N-(L-Arginino)succinate. ATP + L-Citrulline + L-Aspartate <=> AMP + Diphosphate + N-(L-Arginino)succinate (R01954, EC 6.3.4.5). Catalysed by argininosuccinate synthase: argG (COR50_21500).
- N-(L-Arginino)succinate => Fumarate. N-(L-Arginino)succinate <=> Fumarate + L-Arginine (R01086, EC 4.3.2.1). Catalysed by argininosuccinate lyase: argH (COR50_21465).

The pathway described above: Alanine, aspartate and glutamate metabolism - Chitinophaga caeni
KEGG pathway cbae00250
Class: Metabolism > Amino acid metabolism
